A KEGG organism pathway
Organism: Paremcibacter congregatus (Prokaryotes > Bacteria > Alphaproteobacteria > Paremcibacter)
Derived from the reference map by orthology, which does not show that the pathway is active here.

Interactions and regulation (reference wiring, genes placed by orthology)
FIV45_00960 [ptsH] activates FIV45_00955 [manXa] by phosphorylation.
FIV45_00955 [manXa] is linked to D-Mannose 6-phosphate (relation type not given).
D-Mannose is linked to FIV45_00955 [manXa] (relation type not given).
Nitrogen is linked to ptsN (relation type not given).

Genes
FIV45_00960: HPr family phosphocarrier protein [K02784]
FIV45_00955: PTS sugar transporter subunit IIA [K02793; EC 2.7.1.191]
ptsP (FIV45_17760): phosphoenolpyruvate--protein phosphotransferase [K08484; EC 2.7.3.9]
ptsN (FIV45_13790): PTS IIA-like nitrogen regulatory protein PtsN [K02806; EC 2.7.1.-]

The pathway described above: Phosphotransferase system (PTS) - Paremcibacter congregatus
KEGG pathway ecog02060
Class: Environmental Information Processing > Membrane transport
